# ORUFI03G11820 targets (part 1 of 5)

Organism: Oryza rufipogon
Source: PlantRegMap
Method: promoter scan with the factor's binding motif, no further support

Genes with the motif in their promoter (9376):
EPlORUG00000000036, EPlORUG00000000039, EPlORUG00000000051, EPlORUG00000000055, EPlORUG00000000108, EPlORUG00000000109, EPlORUG00000000156, EPlORUG00000000304, EPlORUG00000000315, EPlORUG00000000319, EPlORUG00000000321, EPlORUG00000000326, EPlORUG00000000327, EPlORUG00000000329, EPlORUG00000000339, EPlORUG00000000347, EPlORUG00000000352, EPlORUG00000000370, EPlORUG00000000396, EPlORUG00000000402, EPlORUG00000000426, EPlORUG00000000483, EPlORUG00000000487, EPlORUG00000000493, EPlORUG00000000495,
EPlORUG00000000504, EPlORUG00000000505, EPlORUG00000000506, EPlORUG00000000508, EPlORUG00000000511, EPlORUG00000000520, EPlORUG00000000535, EPlORUG00000000539, EPlORUG00000000543, EPlORUG00000000546, EPlORUG00000000547, EPlORUG00000000551, EPlORUG00000000552, EPlORUG00000000565, EPlORUG00000000589, EPlORUG00000000604, EPlORUG00000000605, EPlORUG00000000606, EPlORUG00000000609, EPlORUG00000000642, EPlORUG00000000656, EPlORUG00000000666, EPlORUG00000000711, EPlORUG00000000712, EPlORUG00000000721,
EPlORUG00000000742, EPlORUG00000000789, EPlORUG00000000805, EPlORUG00000000813, EPlORUG00000000818, EPlORUG00000000885, EPlORUG00000000892, EPlORUG00000000904, EPlORUG00000000941, EPlORUG00000000968, EPlORUG00000001029, EPlORUG00000001279, EPlORUG00000001419, EPlORUG00000001514, EPlORUG00000001562, EPlORUG00000001577, EPlORUG00000001736, EPlORUG00000001771, EPlORUG00000001774, EPlORUG00000001808, EPlORUG00000001824, EPlORUG00000001836, EPlORUG00000001889, EPlORUG00000001896, EPlORUG00000002317,
EPlORUG00000002334, EPlORUG00000002337, EPlORUG00000002350, EPlORUG00000002351, EPlORUG00000002359, EPlORUG00000002365, EPlORUG00000002382, EPlORUG00000002403, EPlORUG00000002410, EPlORUG00000002434, EPlORUG00000002448, EPlORUG00000002451, EPlORUG00000002465, EPlORUG00000002468, EPlORUG00000002588, EPlORUG00000002614, EPlORUG00000002618, EPlORUG00000002630, EPlORUG00000002636, EPlORUG00000002664, EPlORUG00000002688, EPlORUG00000002690, EPlORUG00000002722, EPlORUG00000002753, EPlORUG00000002754,
EPlORUG00000002758, EPlORUG00000002774, EPlORUG00000002780, EPlORUG00000002810, EPlORUG00000002812, EPlORUG00000002842, EPlORUG00000002857, EPlORUG00000002860, EPlORUG00000002877, EPlORUG00000002879, EPlORUG00000002912, EPlORUG00000002920, EPlORUG00000002922, EPlORUG00000002947, EPlORUG00000002949, EPlORUG00000002951, EPlORUG00000002956, EPlORUG00000002959, EPlORUG00000002988, EPlORUG00000003013, EPlORUG00000003015, EPlORUG00000003016, EPlORUG00000003029, EPlORUG00000003065, EPlORUG00000003067,
EPlORUG00000003094, EPlORUG00000003098, EPlORUG00000003099, EPlORUG00000003110, EPlORUG00000003140, EPlORUG00000003151, EPlORUG00000003170, EPlORUG00000003207, EPlORUG00000003211, EPlORUG00000003213, ORUFI01G00010, ORUFI01G00030, ORUFI01G00040, ORUFI01G00090, ORUFI01G00210, ORUFI01G00230, ORUFI01G00270, ORUFI01G00280, ORUFI01G00300, ORUFI01G00440, ORUFI01G00450, ORUFI01G00490, ORUFI01G00510, ORUFI01G00580, ORUFI01G00620,
ORUFI01G00650, ORUFI01G00670, ORUFI01G00680, ORUFI01G00750, ORUFI01G00800, ORUFI01G00870, ORUFI01G00880, ORUFI01G00900, ORUFI01G00930, ORUFI01G00940, ORUFI01G01020, ORUFI01G01080, ORUFI01G01210, ORUFI01G01220, ORUFI01G01230, ORUFI01G01300, ORUFI01G01330, ORUFI01G01360, ORUFI01G01370, ORUFI01G01470, ORUFI01G01510, ORUFI01G01520, ORUFI01G01570, ORUFI01G01620, ORUFI01G01630,
ORUFI01G01650, ORUFI01G01780, ORUFI01G01810, ORUFI01G01820, ORUFI01G01840, ORUFI01G01850, ORUFI01G01870, ORUFI01G01960, ORUFI01G01970, ORUFI01G02020, ORUFI01G02030, ORUFI01G02050, ORUFI01G02080, ORUFI01G02100, ORUFI01G02190, ORUFI01G02210, ORUFI01G02220, ORUFI01G02250, ORUFI01G02370, ORUFI01G02380, ORUFI01G02410, ORUFI01G02520, ORUFI01G02560, ORUFI01G02570, ORUFI01G02590,
ORUFI01G02630, ORUFI01G02640, ORUFI01G02690, ORUFI01G02710, ORUFI01G02750, ORUFI01G02820, ORUFI01G02860, ORUFI01G02890, ORUFI01G03020, ORUFI01G03040, ORUFI01G03080, ORUFI01G03090, ORUFI01G03100, ORUFI01G03110, ORUFI01G03130, ORUFI01G03140, ORUFI01G03150, ORUFI01G03180, ORUFI01G03200, ORUFI01G03330, ORUFI01G03340, ORUFI01G03360, ORUFI01G03420, ORUFI01G03450, ORUFI01G03460,
ORUFI01G03550, ORUFI01G03590, ORUFI01G03750, ORUFI01G03760, ORUFI01G03880, ORUFI01G03890, ORUFI01G03940, ORUFI01G03950, ORUFI01G03960, ORUFI01G03970, ORUFI01G03980, ORUFI01G04030, ORUFI01G04040, ORUFI01G04060, ORUFI01G04180, ORUFI01G04190, ORUFI01G04210, ORUFI01G04250, ORUFI01G04270, ORUFI01G04280, ORUFI01G04300, ORUFI01G04320, ORUFI01G04330, ORUFI01G04350, ORUFI01G04360,
ORUFI01G04400, ORUFI01G04410, ORUFI01G04530, ORUFI01G04540, ORUFI01G04600, ORUFI01G04670, ORUFI01G04680, ORUFI01G04700, ORUFI01G04780, ORUFI01G04820, ORUFI01G04860, ORUFI01G04910, ORUFI01G04920, ORUFI01G04990, ORUFI01G05040, ORUFI01G05050, ORUFI01G05070, ORUFI01G05140, ORUFI01G05160, ORUFI01G05230, ORUFI01G05260, ORUFI01G05290, ORUFI01G05300, ORUFI01G05320, ORUFI01G05330,
ORUFI01G05460, ORUFI01G05480, ORUFI01G05500, ORUFI01G05530, ORUFI01G05560, ORUFI01G05570, ORUFI01G05620, ORUFI01G05640, ORUFI01G05650, ORUFI01G05680, ORUFI01G05710, ORUFI01G05720, ORUFI01G05810, ORUFI01G05850, ORUFI01G05860, ORUFI01G05910, ORUFI01G05940, ORUFI01G05960, ORUFI01G05970, ORUFI01G06060, ORUFI01G06070, ORUFI01G06130, ORUFI01G06150, ORUFI01G06200, ORUFI01G06230,
ORUFI01G06250, ORUFI01G06290, ORUFI01G06360, ORUFI01G06390, ORUFI01G06400, ORUFI01G06440, ORUFI01G06450, ORUFI01G06460, ORUFI01G06470, ORUFI01G06480, ORUFI01G06530, ORUFI01G06560, ORUFI01G06580, ORUFI01G06590, ORUFI01G06600, ORUFI01G06630, ORUFI01G06670, ORUFI01G06680, ORUFI01G06730, ORUFI01G06740, ORUFI01G06750, ORUFI01G06760, ORUFI01G06820, ORUFI01G06830, ORUFI01G06840,
ORUFI01G06880, ORUFI01G06890, ORUFI01G06910, ORUFI01G06920, ORUFI01G06940, ORUFI01G06950, ORUFI01G07010, ORUFI01G07050, ORUFI01G07060, ORUFI01G07100, ORUFI01G07120, ORUFI01G07150, ORUFI01G07270, ORUFI01G07330, ORUFI01G07390, ORUFI01G07410, ORUFI01G07450, ORUFI01G07500, ORUFI01G07520, ORUFI01G07620, ORUFI01G07640, ORUFI01G07670, ORUFI01G07680, ORUFI01G07690, ORUFI01G07770,
ORUFI01G07800, ORUFI01G07990, ORUFI01G08070, ORUFI01G08090, ORUFI01G08160, ORUFI01G08210, ORUFI01G08250, ORUFI01G08260, ORUFI01G08270, ORUFI01G08290, ORUFI01G08320, ORUFI01G08340, ORUFI01G08380, ORUFI01G08390, ORUFI01G08490, ORUFI01G08530, ORUFI01G08560, ORUFI01G08700, ORUFI01G08730, ORUFI01G08770, ORUFI01G08820, ORUFI01G08840, ORUFI01G08860, ORUFI01G08930, ORUFI01G08940,
ORUFI01G08960, ORUFI01G08980, ORUFI01G08990, ORUFI01G09040, ORUFI01G09070, ORUFI01G09090, ORUFI01G09140, ORUFI01G09170, ORUFI01G09190, ORUFI01G09210, ORUFI01G09270, ORUFI01G09360, ORUFI01G09370, ORUFI01G09430, ORUFI01G09480, ORUFI01G09530, ORUFI01G09580, ORUFI01G09590, ORUFI01G09600, ORUFI01G09660, ORUFI01G09750, ORUFI01G09770, ORUFI01G09790, ORUFI01G09820, ORUFI01G09830,
ORUFI01G09840, ORUFI01G09870, ORUFI01G09880, ORUFI01G09890, ORUFI01G09910, ORUFI01G09940, ORUFI01G09950, ORUFI01G10020, ORUFI01G10030, ORUFI01G10040, ORUFI01G10120, ORUFI01G10220, ORUFI01G10280, ORUFI01G10340, ORUFI01G10360, ORUFI01G10370, ORUFI01G10380, ORUFI01G10400, ORUFI01G10430, ORUFI01G10440, ORUFI01G10470, ORUFI01G10510, ORUFI01G10560, ORUFI01G10620, ORUFI01G10630,
ORUFI01G10670, ORUFI01G10680, ORUFI01G10700, ORUFI01G10720, ORUFI01G10800, ORUFI01G10810, ORUFI01G10820, ORUFI01G10830, ORUFI01G10850, ORUFI01G10900, ORUFI01G10960, ORUFI01G10970, ORUFI01G11040, ORUFI01G11100, ORUFI01G11140, ORUFI01G11150, ORUFI01G11160, ORUFI01G11200, ORUFI01G11210, ORUFI01G11230, ORUFI01G11250, ORUFI01G11260, ORUFI01G11300, ORUFI01G11330, ORUFI01G11380,
ORUFI01G11390, ORUFI01G11400, ORUFI01G11410, ORUFI01G11430, ORUFI01G11470, ORUFI01G11500, ORUFI01G11510, ORUFI01G11530, ORUFI01G11540, ORUFI01G11550, ORUFI01G11560, ORUFI01G11590, ORUFI01G11610, ORUFI01G11640, ORUFI01G11670, ORUFI01G11680, ORUFI01G11710, ORUFI01G11770, ORUFI01G11860, ORUFI01G11870, ORUFI01G11920, ORUFI01G11940, ORUFI01G11970, ORUFI01G11980, ORUFI01G11990,
ORUFI01G12020, ORUFI01G12050, ORUFI01G12080, ORUFI01G12120, ORUFI01G12140, ORUFI01G12150, ORUFI01G12170, ORUFI01G12190, ORUFI01G12200, ORUFI01G12220, ORUFI01G12270, ORUFI01G12340, ORUFI01G12410, ORUFI01G12420, ORUFI01G12470, ORUFI01G12490, ORUFI01G12550, ORUFI01G12560, ORUFI01G12620, ORUFI01G12630, ORUFI01G12650, ORUFI01G12660, ORUFI01G12690, ORUFI01G12730, ORUFI01G12810,
ORUFI01G12820, ORUFI01G12830, ORUFI01G12850, ORUFI01G12860, ORUFI01G12880, ORUFI01G12910, ORUFI01G12960, ORUFI01G13060, ORUFI01G13080, ORUFI01G13150, ORUFI01G13280, ORUFI01G13310, ORUFI01G13360, ORUFI01G13430, ORUFI01G13460, ORUFI01G13480, ORUFI01G13580, ORUFI01G13590, ORUFI01G13690, ORUFI01G13700, ORUFI01G13770, ORUFI01G13820, ORUFI01G13910, ORUFI01G13920, ORUFI01G13990,
ORUFI01G14010, ORUFI01G14040, ORUFI01G14120, ORUFI01G14140, ORUFI01G14170, ORUFI01G14200, ORUFI01G14280, ORUFI01G14340, ORUFI01G14390, ORUFI01G14430, ORUFI01G14440, ORUFI01G14510, ORUFI01G14540, ORUFI01G14650, ORUFI01G14700, ORUFI01G14750, ORUFI01G14760, ORUFI01G14780, ORUFI01G14860, ORUFI01G14880, ORUFI01G14930, ORUFI01G14940, ORUFI01G15000, ORUFI01G15060, ORUFI01G15140,
ORUFI01G15170, ORUFI01G15180, ORUFI01G15260, ORUFI01G15270, ORUFI01G15280, ORUFI01G15290, ORUFI01G15300, ORUFI01G15350, ORUFI01G15380, ORUFI01G15550, ORUFI01G15560, ORUFI01G15590, ORUFI01G15660, ORUFI01G15730, ORUFI01G15770, ORUFI01G15780, ORUFI01G15790, ORUFI01G15800, ORUFI01G15820, ORUFI01G15840, ORUFI01G15860, ORUFI01G15890, ORUFI01G15910, ORUFI01G15950, ORUFI01G16140,
ORUFI01G16280, ORUFI01G16340, ORUFI01G16360, ORUFI01G16370, ORUFI01G16480, ORUFI01G16510, ORUFI01G16560, ORUFI01G16600, ORUFI01G16610, ORUFI01G16630, ORUFI01G16780, ORUFI01G16810, ORUFI01G16820, ORUFI01G16930, ORUFI01G16960, ORUFI01G16990, ORUFI01G17000, ORUFI01G17090, ORUFI01G17100, ORUFI01G17180, ORUFI01G17210, ORUFI01G17220, ORUFI01G17250, ORUFI01G17270, ORUFI01G17280,
ORUFI01G17340, ORUFI01G17460, ORUFI01G17500, ORUFI01G17570, ORUFI01G17650, ORUFI01G17680, ORUFI01G17710, ORUFI01G17730, ORUFI01G17780, ORUFI01G17830, ORUFI01G17880, ORUFI01G18000, ORUFI01G18030, ORUFI01G18040, ORUFI01G18070, ORUFI01G18080, ORUFI01G18100, ORUFI01G18110, ORUFI01G18120, ORUFI01G18270, ORUFI01G18290, ORUFI01G18480, ORUFI01G18730, ORUFI01G18790, ORUFI01G18840,
ORUFI01G19020, ORUFI01G19090, ORUFI01G19130, ORUFI01G19150, ORUFI01G19160, ORUFI01G19270, ORUFI01G19320, ORUFI01G19420, ORUFI01G19450, ORUFI01G19490, ORUFI01G19540, ORUFI01G19570, ORUFI01G19580, ORUFI01G19590, ORUFI01G19600, ORUFI01G19620, ORUFI01G19650, ORUFI01G19860, ORUFI01G19870, ORUFI01G19920, ORUFI01G20000, ORUFI01G20060, ORUFI01G20070, ORUFI01G20300, ORUFI01G20360,
ORUFI01G20370, ORUFI01G20380, ORUFI01G20390, ORUFI01G20440, ORUFI01G20480, ORUFI01G20520, ORUFI01G20570, ORUFI01G20590, ORUFI01G20660, ORUFI01G20670, ORUFI01G20700, ORUFI01G20720, ORUFI01G20750, ORUFI01G20760, ORUFI01G20770, ORUFI01G20860, ORUFI01G20930, ORUFI01G20990, ORUFI01G21060, ORUFI01G21070, ORUFI01G21190, ORUFI01G21210, ORUFI01G21290, ORUFI01G21310, ORUFI01G21320,
ORUFI01G21350, ORUFI01G21390, ORUFI01G21410, ORUFI01G21420, ORUFI01G21470, ORUFI01G21480, ORUFI01G21520, ORUFI01G21560, ORUFI01G21610, ORUFI01G21620, ORUFI01G21670, ORUFI01G21740, ORUFI01G21780, ORUFI01G21810, ORUFI01G21860, ORUFI01G21880, ORUFI01G21890, ORUFI01G21920, ORUFI01G21940, ORUFI01G21950, ORUFI01G21990, ORUFI01G22010, ORUFI01G22030, ORUFI01G22040, ORUFI01G22050,
ORUFI01G22070, ORUFI01G22130, ORUFI01G22140, ORUFI01G22160, ORUFI01G22260, ORUFI01G22300, ORUFI01G22310, ORUFI01G22340, ORUFI01G22390, ORUFI01G22410, ORUFI01G22450, ORUFI01G22510, ORUFI01G22530, ORUFI01G22550, ORUFI01G22620, ORUFI01G22630, ORUFI01G22660, ORUFI01G22700, ORUFI01G22720, ORUFI01G22730, ORUFI01G22750, ORUFI01G22780, ORUFI01G22840, ORUFI01G22850, ORUFI01G22890,
ORUFI01G22900, ORUFI01G22940, ORUFI01G22980, ORUFI01G23000, ORUFI01G23090, ORUFI01G23190, ORUFI01G23200, ORUFI01G23320, ORUFI01G23350, ORUFI01G23370, ORUFI01G23400, ORUFI01G23440, ORUFI01G23460, ORUFI01G23490, ORUFI01G23530, ORUFI01G23560, ORUFI01G23700, ORUFI01G23710, ORUFI01G23730, ORUFI01G23750, ORUFI01G23780, ORUFI01G23800, ORUFI01G23840, ORUFI01G23850, ORUFI01G23860,
ORUFI01G23870, ORUFI01G23890, ORUFI01G23900, ORUFI01G23910, ORUFI01G23930, ORUFI01G24010, ORUFI01G24020, ORUFI01G24050, ORUFI01G24090, ORUFI01G24210, ORUFI01G24250, ORUFI01G24360, ORUFI01G24380, ORUFI01G24430, ORUFI01G24440, ORUFI01G24470, ORUFI01G24510, ORUFI01G24530, ORUFI01G24570, ORUFI01G24690, ORUFI01G24710, ORUFI01G24770, ORUFI01G24810, ORUFI01G24840, ORUFI01G24860,
ORUFI01G24870, ORUFI01G24890, ORUFI01G25020, ORUFI01G25100, ORUFI01G25170, ORUFI01G25180, ORUFI01G25190, ORUFI01G25200, ORUFI01G25220, ORUFI01G25230, ORUFI01G25250, ORUFI01G25280, ORUFI01G25340, ORUFI01G25390, ORUFI01G25430, ORUFI01G25440, ORUFI01G25480, ORUFI01G25510, ORUFI01G25550, ORUFI01G25570, ORUFI01G25580, ORUFI01G25720, ORUFI01G25730, ORUFI01G25770, ORUFI01G25820,
ORUFI01G25940, ORUFI01G25980, ORUFI01G26000, ORUFI01G26020, ORUFI01G26070, ORUFI01G26120, ORUFI01G26170, ORUFI01G26180, ORUFI01G26230, ORUFI01G26440, ORUFI01G26450, ORUFI01G26500, ORUFI01G26570, ORUFI01G26580, ORUFI01G26590, ORUFI01G26610, ORUFI01G26640, ORUFI01G26690, ORUFI01G26820, ORUFI01G26850, ORUFI01G26910, ORUFI01G26970, ORUFI01G26980, ORUFI01G26990, ORUFI01G27050,
ORUFI01G27100, ORUFI01G27260, ORUFI01G27290, ORUFI01G27390, ORUFI01G27530, ORUFI01G27690, ORUFI01G27720, ORUFI01G27780, ORUFI01G27840, ORUFI01G27900, ORUFI01G27920, ORUFI01G27950, ORUFI01G27960, ORUFI01G28050, ORUFI01G28100, ORUFI01G28170, ORUFI01G28180, ORUFI01G28210, ORUFI01G28260, ORUFI01G28310, ORUFI01G28340, ORUFI01G28380, ORUFI01G28440, ORUFI01G28460, ORUFI01G28530,
ORUFI01G28590, ORUFI01G28640, ORUFI01G28650, ORUFI01G28690, ORUFI01G28800, ORUFI01G28810, ORUFI01G28960, ORUFI01G29020, ORUFI01G29060, ORUFI01G29070, ORUFI01G29100, ORUFI01G29160, ORUFI01G29190, ORUFI01G29230, ORUFI01G29260, ORUFI01G29330, ORUFI01G29450, ORUFI01G29460, ORUFI01G29570, ORUFI01G29590, ORUFI01G29620, ORUFI01G29630, ORUFI01G29680, ORUFI01G29690, ORUFI01G29700,
ORUFI01G29710, ORUFI01G29720, ORUFI01G29730, ORUFI01G29870, ORUFI01G29900, ORUFI01G29960, ORUFI01G30000, ORUFI01G30090, ORUFI01G30110, ORUFI01G30140, ORUFI01G30410, ORUFI01G30420, ORUFI01G30450, ORUFI01G30480, ORUFI01G30610, ORUFI01G30670, ORUFI01G30690, ORUFI01G30720, ORUFI01G30780, ORUFI01G30950, ORUFI01G31080, ORUFI01G31090, ORUFI01G31100, ORUFI01G31140, ORUFI01G31200,
ORUFI01G31430, ORUFI01G31600, ORUFI01G31650, ORUFI01G31700, ORUFI01G31770, ORUFI01G31800, ORUFI01G31840, ORUFI01G31850, ORUFI01G31870, ORUFI01G31910, ORUFI01G31990, ORUFI01G32000, ORUFI01G32020, ORUFI01G32110, ORUFI01G32120, ORUFI01G32220, ORUFI01G32260, ORUFI01G32270, ORUFI01G32340, ORUFI01G32360, ORUFI01G32380, ORUFI01G32510, ORUFI01G32640, ORUFI01G32690, ORUFI01G32700,
ORUFI01G32770, ORUFI01G32900, ORUFI01G32910, ORUFI01G32940, ORUFI01G32970, ORUFI01G33050, ORUFI01G33060, ORUFI01G33080, ORUFI01G33090, ORUFI01G33140, ORUFI01G33180, ORUFI01G33210, ORUFI01G33260, ORUFI01G33280, ORUFI01G33330, ORUFI01G33380, ORUFI01G33430, ORUFI01G33460, ORUFI01G33520, ORUFI01G33540, ORUFI01G33620, ORUFI01G33630, ORUFI01G33650, ORUFI01G33740, ORUFI01G33820,
ORUFI01G34010, ORUFI01G34090, ORUFI01G34100, ORUFI01G34120, ORUFI01G34130, ORUFI01G34150, ORUFI01G34170, ORUFI01G34190, ORUFI01G34200, ORUFI01G34260, ORUFI01G34270, ORUFI01G34280, ORUFI01G34300, ORUFI01G34370, ORUFI01G34380, ORUFI01G34390, ORUFI01G34400, ORUFI01G34450, ORUFI01G34520, ORUFI01G34610, ORUFI01G34750, ORUFI01G34760, ORUFI01G34790, ORUFI01G34850, ORUFI01G34870,
ORUFI01G35030, ORUFI01G35050, ORUFI01G35070, ORUFI01G35120, ORUFI01G35160, ORUFI01G35180, ORUFI01G35220, ORUFI01G35240, ORUFI01G35270, ORUFI01G35390, ORUFI01G35400, ORUFI01G35430, ORUFI01G35540, ORUFI01G35650, ORUFI01G35680, ORUFI01G35700, ORUFI01G35800, ORUFI01G35860, ORUFI01G35870, ORUFI01G35920, ORUFI01G36000, ORUFI01G36030, ORUFI01G36040, ORUFI01G36060, ORUFI01G36130,
ORUFI01G36200, ORUFI01G36210, ORUFI01G36220, ORUFI01G36300, ORUFI01G36350, ORUFI01G36390, ORUFI01G36430, ORUFI01G36480, ORUFI01G36560, ORUFI01G36570, ORUFI01G36650, ORUFI01G36720, ORUFI01G36790, ORUFI01G36800, ORUFI01G36930, ORUFI01G36940, ORUFI01G37020, ORUFI01G37050, ORUFI01G37110, ORUFI01G37120, ORUFI01G37160, ORUFI01G37240, ORUFI01G37250, ORUFI01G37270, ORUFI01G37350,
ORUFI01G37420, ORUFI01G37450, ORUFI01G37530, ORUFI01G37540, ORUFI01G37640, ORUFI01G37650, ORUFI01G37680, ORUFI01G37750, ORUFI01G37800, ORUFI01G37830, ORUFI01G37840, ORUFI01G37920, ORUFI01G37930, ORUFI01G37960, ORUFI01G37980, ORUFI01G38100, ORUFI01G38110, ORUFI01G38140, ORUFI01G38180, ORUFI01G38250, ORUFI01G38280, ORUFI01G38300, ORUFI01G38310, ORUFI01G38330, ORUFI01G38380,
ORUFI01G38420, ORUFI01G38600, ORUFI01G38640, ORUFI01G38680, ORUFI01G38690, ORUFI01G38710, ORUFI01G38720, ORUFI01G38770, ORUFI01G38810, ORUFI01G38820, ORUFI01G38850, ORUFI01G38920, ORUFI01G39000, ORUFI01G39160, ORUFI01G39190, ORUFI01G39270, ORUFI01G39290, ORUFI01G39380, ORUFI01G39430, ORUFI01G39450, ORUFI01G39460, ORUFI01G39540, ORUFI01G39600, ORUFI01G39660, ORUFI01G39670,
ORUFI01G39680, ORUFI01G39700, ORUFI01G39750, ORUFI01G39780, ORUFI01G39810, ORUFI01G39910, ORUFI01G39930, ORUFI01G39950, ORUFI01G39980, ORUFI01G39990, ORUFI01G40050, ORUFI01G40090, ORUFI01G40110, ORUFI01G40160, ORUFI01G40170, ORUFI01G40190, ORUFI01G40210, ORUFI01G40270, ORUFI01G40300, ORUFI01G40350, ORUFI01G40360, ORUFI01G40410, ORUFI01G40470, ORUFI01G40490, ORUFI01G40560,
ORUFI01G40570, ORUFI01G40580, ORUFI01G40760, ORUFI01G40770, ORUFI01G40830, ORUFI01G40870, ORUFI01G40880, ORUFI01G40950, ORUFI01G40990, ORUFI01G41010, ORUFI01G41210, ORUFI01G41250, ORUFI01G41260, ORUFI01G41270, ORUFI01G41280, ORUFI01G41320, ORUFI01G41430, ORUFI01G41480, ORUFI01G41530, ORUFI01G41590, ORUFI01G41600, ORUFI01G41610, ORUFI01G41700, ORUFI01G41720, ORUFI01G41730,
ORUFI01G41750, ORUFI01G41790, ORUFI01G41850, ORUFI01G41870, ORUFI01G41880, ORUFI01G41920, ORUFI01G41960, ORUFI01G41980, ORUFI01G42010, ORUFI01G42020, ORUFI01G42040, ORUFI01G42050, ORUFI01G42100, ORUFI01G42110, ORUFI01G42210, ORUFI01G42230, ORUFI01G42240, ORUFI01G42250, ORUFI01G42270, ORUFI01G42280, ORUFI01G42310, ORUFI01G42430, ORUFI01G42520, ORUFI01G42530, ORUFI01G42560,
ORUFI01G42620, ORUFI01G42660, ORUFI01G42690, ORUFI01G42710, ORUFI01G42750, ORUFI01G42810, ORUFI01G42820, ORUFI01G42860, ORUFI01G42920, ORUFI01G42930, ORUFI01G42960, ORUFI01G42970, ORUFI01G43020, ORUFI01G43070, ORUFI01G43080, ORUFI01G43150, ORUFI01G43190, ORUFI01G43210, ORUFI01G43250, ORUFI01G43300, ORUFI01G43350, ORUFI01G43470, ORUFI01G43480, ORUFI01G43540, ORUFI01G43550,
ORUFI01G43560, ORUFI01G43640, ORUFI01G43690, ORUFI01G43700, ORUFI01G43730, ORUFI01G43750, ORUFI01G43780, ORUFI01G43800, ORUFI01G43840, ORUFI01G43930, ORUFI01G43970, ORUFI01G43990, ORUFI01G44000, ORUFI01G44010, ORUFI01G44040, ORUFI01G44070, ORUFI01G44080, ORUFI01G44090, ORUFI01G44100, ORUFI01G44190, ORUFI01G44210, ORUFI01G44240, ORUFI01G44250, ORUFI01G44380, ORUFI01G44400,
ORUFI01G44410, ORUFI01G44450, ORUFI01G44460, ORUFI01G44590, ORUFI01G44610, ORUFI01G44620, ORUFI01G44630, ORUFI01G44640, ORUFI01G44650, ORUFI01G44660, ORUFI01G44740, ORUFI01G44750, ORUFI01G44770, ORUFI01G44780, ORUFI01G44790, ORUFI01G44800, ORUFI01G44810, ORUFI01G44850, ORUFI01G44860, ORUFI01G44880, ORUFI01G44930, ORUFI01G44990, ORUFI01G45020, ORUFI01G45030, ORUFI01G45040,
ORUFI01G45070, ORUFI01G45150, ORUFI01G45190, ORUFI01G45210, ORUFI01G45270, ORUFI01G45280, ORUFI01G45310, ORUFI01G45370, ORUFI01G45410, ORUFI01G45450, ORUFI01G45460, ORUFI01G45490, ORUFI01G45530, ORUFI01G45540, ORUFI01G45560, ORUFI01G45590, ORUFI01G45610, ORUFI01G45650, ORUFI01G45700, ORUFI01G45710, ORUFI01G45720, ORUFI01G45730, ORUFI01G45770, ORUFI01G45780, ORUFI01G45800,
ORUFI01G45820, ORUFI01G45850, ORUFI01G45860, ORUFI01G45870, ORUFI01G45890, ORUFI01G45910, ORUFI01G45960, ORUFI01G46020, ORUFI01G46040, ORUFI01G46060, ORUFI01G46090, ORUFI01G46100, ORUFI01G46130, ORUFI01G46180, ORUFI01G46190, ORUFI01G46220, ORUFI01G46260, ORUFI01G46350, ORUFI01G46390, ORUFI01G46420, ORUFI01G46440, ORUFI01G46450, ORUFI01G46540, ORUFI01G46550, ORUFI01G46630,
ORUFI01G46660, ORUFI01G46690, ORUFI01G46750, ORUFI01G46810, ORUFI01G46840, ORUFI01G46870, ORUFI01G46890, ORUFI01G46960, ORUFI01G47010, ORUFI01G47040, ORUFI01G47060, ORUFI01G47110, ORUFI01G47210, ORUFI01G47230, ORUFI01G47340, ORUFI01G47410, ORUFI01G47420, ORUFI01G47430, ORUFI01G47510, ORUFI01G47540, ORUFI01G47550, ORUFI01G47580, ORUFI01G47740, ORUFI01G47850, ORUFI01G47870,
ORUFI01G47890, ORUFI01G47910, ORUFI01G48020, ORUFI01G48110, ORUFI01G48150, ORUFI01G48170, ORUFI01G48190, ORUFI01G48200, ORUFI01G48230, ORUFI01G48260, ORUFI01G48280, ORUFI01G48290, ORUFI01G48350, ORUFI01G48370, ORUFI01G48440, ORUFI01G48450, ORUFI01G48470, ORUFI01G48480, ORUFI01G48490, ORUFI01G48510, ORUFI01G48580, ORUFI01G48620, ORUFI01G48670, ORUFI01G48700, ORUFI01G48750,
ORUFI01G48760, ORUFI01G48840, ORUFI01G48860, ORUFI01G48920, ORUFI01G48960, ORUFI01G49050, ORUFI01G49060, ORUFI01G49180, ORUFI01G49190, ORUFI01G49250, ORUFI01G49260, ORUFI01G49280, ORUFI01G49290, ORUFI01G49300, ORUFI01G49310, ORUFI01G49390, ORUFI01G49410, ORUFI01G49430, ORUFI02G00010, ORUFI02G00030, ORUFI02G00110, ORUFI02G00150, ORUFI02G00170, ORUFI02G00200, ORUFI02G00270,
ORUFI02G00280, ORUFI02G00340, ORUFI02G00450, ORUFI02G00500, ORUFI02G00540, ORUFI02G00570, ORUFI02G00580, ORUFI02G00590, ORUFI02G00680, ORUFI02G00720, ORUFI02G00760, ORUFI02G00770, ORUFI02G00780, ORUFI02G00790, ORUFI02G00830, ORUFI02G00840, ORUFI02G00880, ORUFI02G00930, ORUFI02G00950, ORUFI02G01090, ORUFI02G01100, ORUFI02G01110, ORUFI02G01130, ORUFI02G01140, ORUFI02G01200,
ORUFI02G01220, ORUFI02G01250, ORUFI02G01260, ORUFI02G01270, ORUFI02G01310, ORUFI02G01320, ORUFI02G01360, ORUFI02G01380, ORUFI02G01410, ORUFI02G01440, ORUFI02G01460, ORUFI02G01470, ORUFI02G01480, ORUFI02G01490, ORUFI02G01600, ORUFI02G01610, ORUFI02G01670, ORUFI02G01680, ORUFI02G01710, ORUFI02G01720, ORUFI02G01740, ORUFI02G01750, ORUFI02G01760, ORUFI02G01800, ORUFI02G01930,
ORUFI02G01960, ORUFI02G02080, ORUFI02G02130, ORUFI02G02140, ORUFI02G02190, ORUFI02G02200, ORUFI02G02210, ORUFI02G02240, ORUFI02G02270, ORUFI02G02280, ORUFI02G02330, ORUFI02G02410, ORUFI02G02440, ORUFI02G02450, ORUFI02G02480, ORUFI02G02490, ORUFI02G02500, ORUFI02G02510, ORUFI02G02520, ORUFI02G02550, ORUFI02G02580, ORUFI02G02610, ORUFI02G02630, ORUFI02G02650, ORUFI02G02690,
ORUFI02G02700, ORUFI02G02740, ORUFI02G02790, ORUFI02G02810, ORUFI02G02820, ORUFI02G02930, ORUFI02G02940, ORUFI02G02970, ORUFI02G02980, ORUFI02G03040, ORUFI02G03050, ORUFI02G03060, ORUFI02G03140, ORUFI02G03150, ORUFI02G03200, ORUFI02G03210, ORUFI02G03230, ORUFI02G03300, ORUFI02G03310, ORUFI02G03320, ORUFI02G03330, ORUFI02G03460, ORUFI02G03470, ORUFI02G03480, ORUFI02G03530,
ORUFI02G03700, ORUFI02G03720, ORUFI02G03740, ORUFI02G03760, ORUFI02G03780, ORUFI02G03840, ORUFI02G03870, ORUFI02G03920, ORUFI02G03930, ORUFI02G03960, ORUFI02G04070, ORUFI02G04100, ORUFI02G04120, ORUFI02G04130, ORUFI02G04200, ORUFI02G04300, ORUFI02G04540, ORUFI02G04560, ORUFI02G04600, ORUFI02G04610, ORUFI02G04630, ORUFI02G04640, ORUFI02G04660, ORUFI02G04680, ORUFI02G04700,
ORUFI02G04710, ORUFI02G04770, ORUFI02G04780, ORUFI02G04810, ORUFI02G04830, ORUFI02G04870, ORUFI02G04900, ORUFI02G04910, ORUFI02G04980, ORUFI02G04990, ORUFI02G05000, ORUFI02G05020, ORUFI02G05030, ORUFI02G05040, ORUFI02G05070, ORUFI02G05170, ORUFI02G05240, ORUFI02G05290, ORUFI02G05370, ORUFI02G05430, ORUFI02G05450, ORUFI02G05460, ORUFI02G05490, ORUFI02G05510, ORUFI02G05540,
ORUFI02G05550, ORUFI02G05570, ORUFI02G05590, ORUFI02G05640, ORUFI02G05650, ORUFI02G05660, ORUFI02G05710, ORUFI02G05720, ORUFI02G05740, ORUFI02G05770, ORUFI02G05830, ORUFI02G05860, ORUFI02G05870, ORUFI02G05880, ORUFI02G05900, ORUFI02G05920, ORUFI02G05930, ORUFI02G05940, ORUFI02G05950, ORUFI02G05960, ORUFI02G05990, ORUFI02G06040, ORUFI02G06050, ORUFI02G06140, ORUFI02G06150,
ORUFI02G06170, ORUFI02G06180, ORUFI02G06200, ORUFI02G06230, ORUFI02G06250, ORUFI02G06280, ORUFI02G06310, ORUFI02G06330, ORUFI02G06340, ORUFI02G06360, ORUFI02G06410, ORUFI02G06470, ORUFI02G06650, ORUFI02G06710, ORUFI02G06790, ORUFI02G06800, ORUFI02G06810, ORUFI02G06820, ORUFI02G06880, ORUFI02G06950, ORUFI02G06980, ORUFI02G07050, ORUFI02G07070, ORUFI02G07080, ORUFI02G07090,
ORUFI02G07120, ORUFI02G07140, ORUFI02G07160, ORUFI02G07430, ORUFI02G07450, ORUFI02G07510, ORUFI02G07570, ORUFI02G07610, ORUFI02G07620, ORUFI02G07640, ORUFI02G07710, ORUFI02G07730, ORUFI02G07760, ORUFI02G07790, ORUFI02G07800, ORUFI02G07830, ORUFI02G07850, ORUFI02G07860, ORUFI02G07870, ORUFI02G07880, ORUFI02G07900, ORUFI02G07980, ORUFI02G07990, ORUFI02G08000, ORUFI02G08010,
ORUFI02G08070, ORUFI02G08080, ORUFI02G08100, ORUFI02G08110, ORUFI02G08130, ORUFI02G08140, ORUFI02G08160, ORUFI02G08240, ORUFI02G08300, ORUFI02G08430, ORUFI02G08440, ORUFI02G08470, ORUFI02G08490, ORUFI02G08530, ORUFI02G08560, ORUFI02G08580, ORUFI02G08590, ORUFI02G08600, ORUFI02G08660, ORUFI02G08710, ORUFI02G08790, ORUFI02G08820, ORUFI02G08830, ORUFI02G08870, ORUFI02G08910,
ORUFI02G08930, ORUFI02G08960, ORUFI02G09000, ORUFI02G09040, ORUFI02G09050, ORUFI02G09080, ORUFI02G09240, ORUFI02G09270, ORUFI02G09280, ORUFI02G09300, ORUFI02G09310, ORUFI02G09320, ORUFI02G09330, ORUFI02G09340, ORUFI02G09430, ORUFI02G09450, ORUFI02G09490, ORUFI02G09550, ORUFI02G09600, ORUFI02G09620, ORUFI02G09630, ORUFI02G09660, ORUFI02G09700, ORUFI02G09760, ORUFI02G09770,
ORUFI02G09780, ORUFI02G09790, ORUFI02G09890, ORUFI02G09900, ORUFI02G09940, ORUFI02G09970, ORUFI02G09980, ORUFI02G10020, ORUFI02G10030, ORUFI02G10050, ORUFI02G10070, ORUFI02G10090, ORUFI02G10110, ORUFI02G10210, ORUFI02G10260, ORUFI02G10290, ORUFI02G10310, ORUFI02G10320, ORUFI02G10330, ORUFI02G10340, ORUFI02G10360, ORUFI02G10400, ORUFI02G10410, ORUFI02G10430, ORUFI02G10450,
ORUFI02G10470, ORUFI02G10480, ORUFI02G10490, ORUFI02G10500, ORUFI02G10510, ORUFI02G10520, ORUFI02G10540, ORUFI02G10560, ORUFI02G10570, ORUFI02G10650, ORUFI02G10680, ORUFI02G10710, ORUFI02G10730, ORUFI02G10760, ORUFI02G10770, ORUFI02G10890, ORUFI02G10940, ORUFI02G10950, ORUFI02G10990, ORUFI02G11060, ORUFI02G11150, ORUFI02G11260, ORUFI02G11430, ORUFI02G11480, ORUFI02G11510,
ORUFI02G11530, ORUFI02G11540, ORUFI02G11570, ORUFI02G11580, ORUFI02G11610, ORUFI02G11630, ORUFI02G11680, ORUFI02G11740, ORUFI02G11840, ORUFI02G11850, ORUFI02G11870, ORUFI02G11900, ORUFI02G11940, ORUFI02G11960, ORUFI02G11970, ORUFI02G11980, ORUFI02G11990, ORUFI02G12070, ORUFI02G12100, ORUFI02G12110, ORUFI02G12240, ORUFI02G12280, ORUFI02G12320, ORUFI02G12370, ORUFI02G12390,
ORUFI02G12420, ORUFI02G12430, ORUFI02G12450, ORUFI02G12490, ORUFI02G12560, ORUFI02G12570, ORUFI02G12610, ORUFI02G12620, ORUFI02G12630, ORUFI02G12660, ORUFI02G12760, ORUFI02G12830, ORUFI02G12870, ORUFI02G12900, ORUFI02G13040, ORUFI02G13090, ORUFI02G13140, ORUFI02G13160, ORUFI02G13200, ORUFI02G13250, ORUFI02G13320, ORUFI02G13370, ORUFI02G13550, ORUFI02G13570, ORUFI02G13620,
ORUFI02G13690, ORUFI02G13710, ORUFI02G13720, ORUFI02G13870, ORUFI02G13880, ORUFI02G13920, ORUFI02G13930, ORUFI02G13970, ORUFI02G14110, ORUFI02G14180, ORUFI02G14240, ORUFI02G14330, ORUFI02G14350, ORUFI02G14370, ORUFI02G14390, ORUFI02G14500, ORUFI02G14510, ORUFI02G14520, ORUFI02G14530, ORUFI02G14640, ORUFI02G14650, ORUFI02G14720, ORUFI02G14740, ORUFI02G14770, ORUFI02G14820,
ORUFI02G14850, ORUFI02G14890, ORUFI02G14910, ORUFI02G14920, ORUFI02G15170, ORUFI02G15190, ORUFI02G15240, ORUFI02G15250, ORUFI02G15310, ORUFI02G15350, ORUFI02G15460, ORUFI02G15490, ORUFI02G15580, ORUFI02G15610, ORUFI02G15700, ORUFI02G15760, ORUFI02G15800, ORUFI02G15860, ORUFI02G15870, ORUFI02G15910, ORUFI02G15950, ORUFI02G16000, ORUFI02G16030, ORUFI02G16110, ORUFI02G16150,
ORUFI02G16190, ORUFI02G16210, ORUFI02G16220, ORUFI02G16230, ORUFI02G16270, ORUFI02G16300, ORUFI02G16330, ORUFI02G16380, ORUFI02G16520, ORUFI02G16580, ORUFI02G16640, ORUFI02G16700, ORUFI02G16730, ORUFI02G16750, ORUFI02G16780, ORUFI02G16800, ORUFI02G16890, ORUFI02G16920, ORUFI02G16970, ORUFI02G16990, ORUFI02G17000, ORUFI02G17080, ORUFI02G17090, ORUFI02G17280, ORUFI02G17330,
ORUFI02G17380, ORUFI02G17390, ORUFI02G17400, ORUFI02G17440, ORUFI02G17450, ORUFI02G17460, ORUFI02G17560, ORUFI02G17600, ORUFI02G17710, ORUFI02G17760, ORUFI02G17830, ORUFI02G17840, ORUFI02G17860, ORUFI02G17870, ORUFI02G17900, ORUFI02G17910, ORUFI02G17920, ORUFI02G17980, ORUFI02G17990, ORUFI02G18020, ORUFI02G18030, ORUFI02G18060, ORUFI02G18100, ORUFI02G18200, ORUFI02G18220,
ORUFI02G18240, ORUFI02G18260, ORUFI02G18270, ORUFI02G18290, ORUFI02G18300, ORUFI02G18310, ORUFI02G18340, ORUFI02G18420, ORUFI02G18430, ORUFI02G18540, ORUFI02G18550, ORUFI02G18570, ORUFI02G18580, ORUFI02G18590, ORUFI02G18630, ORUFI02G18640, ORUFI02G18690, ORUFI02G18700, ORUFI02G18720, ORUFI02G18750, ORUFI02G18810, ORUFI02G18900, ORUFI02G18920, ORUFI02G18930, ORUFI02G19020
